Pathway: Tyrosine metabolism - Lysobacter soli
KEGG pathway lsol00350
Organism: Lysobacter soli (Prokaryotes > Bacteria > other Gammaproteobacteria > Lysobacter)
Projected from a reference pathway through KEGG orthologs, so not all of it need apply to this organism.
Class: Metabolism > Amino acid metabolism

Tyrosine degradation, tyrosine => homogentisate (module M00044, partly present):
1. L-Tyrosine <=> 3-(4-Hydroxyphenyl)pyruvate. L-Tyrosine + 2-Oxoglutarate <=> 3-(4-Hydroxyphenyl)pyruvate + L-Glutamate (R00734, EC 2.6.1.1, 2.6.1.9). Catalysed by aspartate aminotransferase: GOY17_05135; histidinol-phosphate aminotransferase: GOY17_12080, GOY17_11035.
2. 3-(4-Hydroxyphenyl)pyruvate => Homogentisate. 3-(4-Hydroxyphenyl)pyruvate + Oxygen <=> Homogentisate + CO2 (R02521, EC 1.13.11.27). Catalysed by 4-hydroxyphenylpyruvate dioxygenase: hppD (GOY17_03205).
3. Homogentisate => 4-Maleylacetoacetate. Homogentisate + Oxygen <=> 4-Maleylacetoacetate (R02519, EC 1.13.11.5). Catalysed by homogentisate 1,2-dioxygenase: GOY17_03215.
4. 4-Maleylacetoacetate <=> 4-Fumarylacetoacetate (R03181, EC 5.2.1.2). Catalysed by maleylacetoacetate isomerase: maiA (GOY17_03380).
5. 4-Fumarylacetoacetate => Acetoacetate + Fumarate. Acetoacetate + Fumarate <=> 4-Fumarylacetoacetate + H2O (R01364, EC 3.7.1.2). Catalysed by fumarylacetoacetate (FAA) hydrolase: GOY17_03375.

Further reactions:
5-Carboxymethyl-2-hydroxymuconate <=> 5-Carboxy-2-oxohept-3-enedioate (R04379, EC 5.3.3.10). Catalysed by 5-carboxymethyl-2-hydroxymuconate isomerase: GOY17_11485.
3-Fumarylpyruvate => Pyruvate + Fumarate. 3-Fumarylpyruvate + H2O <=> Fumarate + Pyruvate (R01085, EC 3.7.1.20). Catalysed by fumarylpyruvate hydrolase: GOY17_15290.
3,4-Dihydroxyphenylethyleneglycol <=> 3,4-Dihydroxymandelaldehyde. 3,4-Dihydroxyphenylethyleneglycol + NAD+ <=> 3,4-Dihydroxymandelaldehyde + NADH + H+ (R04880, EC 1.1.1.1). Catalysed by S-(hydroxymethyl)glutathione dehydrogenase / alcohol dehydrogenase: GOY17_17445.

Compounds on the reference map, across all species:
Pyruvate; Succinate; L-Tyrosine; Fumarate; Phenol; Acetoacetate; Succinate semialdehyde; 3,4-Dihydroxy-L-phenylalanine; Tyramine; Hydroquinone; Homogentisate; L-Noradrenaline; 2,5-Dihydroxybenzoate; 4-Hydroxyphenylacetate; L-Adrenaline; 4-Coumarate; Dopaquinone; 4-Maleylacetoacetate; 3,5-Diiodo-L-tyrosine; 4-Fumarylacetoacetate; 3,4-Dihydroxyphenylacetate; 3-(4-Hydroxyphenyl)pyruvate; Maleic acid; L-Dopachrome; Thyroxine; Rosmarinate; Maleylpyruvate; N-Methyltyramine; Triiodothyronine; 3-Fumarylpyruvate; 3-Iodo-L-tyrosine; 2-Oxohept-3-enedioate; 4-Chlorophenylacetate; Dopamine; 4-Hydroxyphenylacetaldehyde; (R)-3-(4-Hydroxyphenyl)lactate; 3,4-Dihydroxyphenylacetaldehyde; 3-(3,4-Dihydroxyphenyl)pyruvate; 5-Carboxy-2-oxohept-3-enedioate; 5,6-Dihydroxyindole-2-carboxylate; 5-Carboxymethyl-2-hydroxymuconate; 3-Amino-3-(4-hydroxyphenyl)propanoate; 2-Hydroxy-5-carboxymethylmuconate semialdehyde; 4-(L-Alanin-3-yl)-2-hydroxy-cis,cis-muconate 6-semialdehyde; 5-(L-Alanin-3-yl)-2-hydroxy-cis,cis-muconate 6-semialdehyde; 4-Hydroxyphenylacetyl-CoA; 2-Hydroxy-3-(4-hydroxyphenyl)propenoate; 3,4-Dihydroxyphenylethyleneglycol; 3,4-Dihydroxymandelaldehyde; 5,6-Dihydroxyindole; Indole-5,6-quinone; 3,4-Dihydroxymandelate; 3-Methoxy-4-hydroxyphenylacetaldehyde; Homovanillate; 3-Methoxy-4-hydroxyphenylglycolaldehyde; 3-Methoxy-4-hydroxymandelate; Gentisate aldehyde; 3-Methoxytyramine; L-Metanephrine; L-Normetanephrine; 3-Hydroxyphenylacetate; 3-Methoxy-4-hydroxyphenylethyleneglycol; 4-Hydroxyphenylacetylglutamic acid; p-Hydroxyphenylacetylglycine; 2-Hydroxyhepta-2,4-dienedioate; 2-Carboxy-2,3-dihydro-5,6-dihydroxyindole; 4-Hydroxyphenylethanol; Salidroside; Stizolobate; Stizolobinate; Hordenine; 2,4-Dihydroxyhept-2-enedioate; 3,4-Dihydroxyphenylpropanoate; Cysteinyldopa; Phaeomelanin; Eumelanin; 5,6-Indolequinone-2-carboxylic acid; (R)-3-(3,4-Dihydroxyphenyl)lactate

Related pathways:
Citrate cycle (TCA cycle); Phenylalanine metabolism; Phenylalanine, tyrosine and tryptophan biosynthesis; Pyruvate metabolism; Dioxin degradation; Butanoate metabolism
